EMBL GEMs Gracilibacillus kekensis CGMCC 1 10681: Methylglyoxal Metabolism
Organism: Gracilibacillus kekensis CGMCC 1 10681
4 reactions and 7 genes.
The model file names no subsystems; reactions are grouped by the subsystem or pathway that their identifiers have in BiGG, VMH, KEGG or MetaCyc, so a group may be only a fragment of its pathway.

1. Methylglyoxal synthase, EC 4.2.3.3
   Dihydroxyacetone phosphate -> Methylglyoxal + Phosphate  (cytosol)
   Genes: WP_073202087.1 or WP_073202615.1 (can also be spontaneous)

2. Aldose reductase (methylglyoxal), EC 1.1.1.-
   H+ + Methylglyoxal + NADPH -> Acetol + NADP+  (cytosol)
   Genes: WP_073202297.1 or WP_073203062.1

3. Lactoylglutathione lyase, EC 4.4.1.5
   Reduced glutathione + Methylglyoxal -> (R)-S-Lactoylglutathione  (cytosol)
   Genes: WP_073199151.1

4. Hydroxyacylglutathione hydrolase, EC 3.1.2.6
   H2O + (R)-S-Lactoylglutathione -> Reduced glutathione + H+ + D-Lactate  (cytosol)
   Genes: WP_073199753.1 or WP_073201705.1

Genes: WP_073202297.1, WP_073203062.1, WP_073199753.1, WP_073201705.1, WP_073199151.1, WP_073202087.1, WP_073202615.1